A KEGG organism pathway
Organism: Renibacterium salmoninarum (Prokaryotes > Bacteria > Actinomycetota > Renibacterium)
The steps and any description are KEGG's general ones. This genome's genes are matched to them by orthology.

Reaction sequence 1:
(1) Tetrahydrofolate <=> 5,10-Methylenetetrahydrofolate. 5,10-Methylenetetrahydrofolate + Glycine + H2O <=> Tetrahydrofolate + L-Serine (R00945, EC 2.1.2.1). Catalysed by glycine hydroxymethyltransferase: RSal33209_1724, RSal33209_0271.
(2) 5,10-Methylenetetrahydrofolate <=> 5,10-Methenyltetrahydrofolate. 5,10-Methylenetetrahydrofolate + NADP+ <=> 5,10-Methenyltetrahydrofolate + NADPH (R01220, EC 1.5.1.5). Catalysed by methylenetetrahydrofolate dehydrogenase (NADP+) / methenyltetrahydrofolate cyclohydrolase: RSal33209_0272.
(3) 5,10-Methenyltetrahydrofolate <=> 10-Formyltetrahydrofolate. 5,10-Methenyltetrahydrofolate + H2O <=> 10-Formyltetrahydrofolate + H+ (R01655, EC 3.5.4.9). Catalysed by methylenetetrahydrofolate dehydrogenase (NADP+) / methenyltetrahydrofolate cyclohydrolase: RSal33209_0272.
(4) 10-Formyltetrahydrofolate <=> Tetrahydrofolate. Tetrahydrofolate + Formate + ATP <=> ADP + Orthophosphate + 10-Formyltetrahydrofolate (R00943, EC 6.3.4.3). Catalysed by formate--tetrahydrofolate ligase: RSal33209_1710.

Further reactions:
* Tetrahydrofolate <=> 5,10-Methylenetetrahydrofolate. [Protein]-S8-aminomethyldihydrolipoyllysine + Tetrahydrofolate <=> Dihydrolipoylprotein + 5,10-Methylenetetrahydrofolate + Ammonia (R04125, EC 2.1.2.10). Catalysed by glycine cleavage system T protein (aminomethyltransferase): RSal33209_1722.
* 5,10-Methylenetetrahydrofolate <=> Dihydrofolate. dUMP + 5,10-Methylenetetrahydrofolate <=> Dihydrofolate + dTMP (R02101, EC 2.1.1.45). Catalysed by thymidylate synthase: RSal33209_0958.
* Dihydrofolate <=> Tetrahydrofolate. Tetrahydrofolate + NAD+ <=> Dihydrofolate + NADH + H+ (R00936, EC 1.5.1.3). Catalysed by dihydrofolate reductase: RSal33209_0957.
* Dihydrofolate <=> Tetrahydrofolate. Tetrahydrofolate + NADP+ <=> Dihydrofolate + NADPH + H+ (R00939, EC 1.5.1.3). Catalysed by dihydrofolate reductase: RSal33209_0957.
* 5,10-Methylenetetrahydrofolate => 5-Methyltetrahydrofolate. 5-Methyltetrahydrofolate + NAD+ <=> 5,10-Methylenetetrahydrofolate + NADH + H+ (R07168, EC 1.5.1.54). Catalysed by methylenetetrahydrofolate reductase (NADH): RSal33209_3453.
* 5,10-Methenyltetrahydrofolate => Folinic acid. Folinic acid <=> 5,10-Methenyltetrahydrofolate + H2O (R02300, EC 2.1.2.10). Catalysed by glycine cleavage system T protein (aminomethyltransferase): RSal33209_1722.
* Folinic acid => 5,10-Methenyltetrahydrofolate. ATP + Folinic acid + H+ <=> ADP + Orthophosphate + 5,10-Methenyltetrahydrofolate (R02301, EC 6.3.3.2). Catalysed by 5-formyltetrahydrofolate cyclo-ligase: RSal33209_1751.
* 5,10-Methenyltetrahydrofolate => Tetrahydrofolate. 5'-Phosphoribosylglycinamide + 5,10-Methenyltetrahydrofolate + H2O <=> 5'-Phosphoribosyl-N-formylglycinamide + Tetrahydrofolate (R04326, EC 2.1.2.2). Catalysed by phosphoribosylglycinamide formyltransferase 1: RSal33209_0228.
* 10-Formyltetrahydrofolate => Tetrahydrofolate. L-Methionyl-tRNA + 10-Formyltetrahydrofolate <=> Tetrahydrofolate + N-Formylmethionyl-tRNA (R03940, EC 2.1.2.9). Catalysed by methionyl-tRNA formyltransferase: RSal33209_2353.
* 10-Formyltetrahydrofolate <=> Tetrahydrofolate. 10-Formyltetrahydrofolate + 5'-Phosphoribosylglycinamide <=> Tetrahydrofolate + 5'-Phosphoribosyl-N-formylglycinamide (R04325, EC 2.1.2.2). Catalysed by phosphoribosylglycinamide formyltransferase 1: RSal33209_0228.
* 10-Formyltetrahydrofolate <=> Tetrahydrofolate. 10-Formyltetrahydrofolate + 1-(5'-Phosphoribosyl)-5-amino-4-imidazolecarboxamide <=> Tetrahydrofolate + 1-(5'-Phosphoribosyl)-5-formamido-4-imidazolecarboxamide (R04560, EC 2.1.2.3). Catalysed by phosphoribosylaminoimidazolecarboxamide formyltransferase / IMP cyclohydrolase: RSal33209_0241.
* Folate => Tetrahydrofolate. Tetrahydrofolate + 2 NAD+ <=> Folate + 2 NADH + 2 H+ (R00937, EC 1.5.1.3). Catalysed by dihydrofolate reductase: RSal33209_0957.
* Folate => Tetrahydrofolate. Tetrahydrofolate + 2 NADP+ <=> Folate + 2 NADPH + 2 H+ (R00940, EC 1.5.1.3). Catalysed by dihydrofolate reductase: RSal33209_0957.
* Folate <=> Dihydrofolate. Dihydrofolate + NAD+ <=> Folate + NADH + H+ (R02235, EC 1.5.1.3). Catalysed by dihydrofolate reductase: RSal33209_0957.
* Folate <=> Dihydrofolate. Dihydrofolate + NADP+ <=> Folate + NADPH + H+ (R02236, EC 1.5.1.3). Catalysed by dihydrofolate reductase: RSal33209_0957.

This pathway is One carbon pool by folate - Renibacterium salmoninarum.
KEGG pathway rsa00670
Class: Metabolism > Metabolism of cofactors and vitamins

Modules complete in this genome:
* C1-unit interconversion, prokaryotes (M00140)
* Glycine cleavage system (M00621)
